A KEGG organism pathway
Organism: Pseudomonas cimarronensis MAC6 (Prokaryotes > Bacteria > other Gammaproteobacteria > Pseudomonadales)
Projected from a reference pathway through KEGG orthologs, so not all of it need apply to this organism.
Only part of this genome's gene assignments is listed here.

## Reactions
Stearoyl-CoA => Oleoyl-CoA. Stearoyl-CoA + 2 Ferrocytochrome b5 + Oxygen + 2 H+ <=> Oleoyl-CoA + 2 Ferricytochrome b5 + 2 H2O (R02222, EC 1.14.19.1). Catalysed by stearoyl-CoA desaturase (Delta-9 desaturase): desA (ACOCLD_04015).
Palmitoyl-CoA => Palmitoleoyl-CoA. Palmitoyl-CoA + 2 Ferrocytochrome b5 + Oxygen + 2 H+ <=> Palmitoleoyl-CoA + 2 Ferricytochrome b5 + 2 H2O (R12173, EC 1.14.19.1). Catalysed by stearoyl-CoA desaturase (Delta-9 desaturase): desA.

This pathway is Biosynthesis of unsaturated fatty acids - Pseudomonas cimarronensis MAC6.
KEGG pathway pcim01040
Class: Metabolism > Lipid metabolism
